# One carbon pool by folate - Microvirga ossetica
KEGG pathway moc00670
Organism: Microvirga ossetica (Prokaryotes > Bacteria > Alphaproteobacteria > Microvirga)
Genes are placed on KEGG's reference pathway by orthology. The organism may not use every step.
Class: Metabolism > Metabolism of cofactors and vitamins

## C1-unit interconversion, prokaryotes (module M00140, partly present)
1) Tetrahydrofolate <=> 5,10-Methylenetetrahydrofolate. 5,10-Methylenetetrahydrofolate + Glycine + H2O <=> Tetrahydrofolate + L-Serine (R00945, EC 2.1.2.1). Catalysed by glycine hydroxymethyltransferase: glyA (BB934_26940).
2) 5,10-Methylenetetrahydrofolate <=> 5,10-Methenyltetrahydrofolate. 5,10-Methylenetetrahydrofolate + NADP+ <=> 5,10-Methenyltetrahydrofolate + NADPH (R01220, EC 1.5.1.5). Catalysed by methylenetetrahydrofolate dehydrogenase (NADP+) / methenyltetrahydrofolate cyclohydrolase: BB934_13990.
3) 5,10-Methenyltetrahydrofolate <=> 10-Formyltetrahydrofolate. 5,10-Methenyltetrahydrofolate + H2O <=> 10-Formyltetrahydrofolate + H+ (R01655, EC 3.5.4.9). Catalysed by methylenetetrahydrofolate dehydrogenase (NADP+) / methenyltetrahydrofolate cyclohydrolase: BB934_13990.
4) 10-Formyltetrahydrofolate <=> Tetrahydrofolate. Reaction R00943. No gene is listed for this step.

## Further reactions
5-Methyltetrahydrofolate <=> Tetrahydrofolate. 5-Methyltetrahydrofolate + L-Homocysteine <=> Tetrahydrofolate + L-Methionine (R00946, EC 2.1.1.13). Catalysed by 5-methyltetrahydrofolate--homocysteine methyltransferase: BB934_18980.
Tetrahydrofolate <=> 5,10-Methylenetetrahydrofolate. [Protein]-S8-aminomethyldihydrolipoyllysine + Tetrahydrofolate <=> Dihydrolipoylprotein + 5,10-Methylenetetrahydrofolate + Ammonia (R04125, EC 2.1.2.10). Catalysed by glycine cleavage system T protein (aminomethyltransferase): gcvT (BB934_05980).
5,10-Methylenetetrahydrofolate <=> Dihydrofolate. dUMP + 5,10-Methylenetetrahydrofolate <=> Dihydrofolate + dTMP (R02101, EC 2.1.1.45). Catalysed by thymidylate synthase: BB934_19280.
Dihydrofolate <=> Tetrahydrofolate. Tetrahydrofolate + NAD+ <=> Dihydrofolate + NADH + H+ (R00936, EC 1.5.1.3). Catalysed by dihydrofolate reductase: BB934_19300.
Dihydrofolate <=> Tetrahydrofolate. Tetrahydrofolate + NADP+ <=> Dihydrofolate + NADPH + H+ (R00939, EC 1.5.1.3). Catalysed by dihydrofolate reductase: BB934_19300.
5,10-Methylenetetrahydrofolate => 5-Methyltetrahydrofolate. 5-Methyltetrahydrofolate + NAD+ <=> 5,10-Methylenetetrahydrofolate + NADH + H+ (R07168, EC 1.5.1.54). Catalysed by methylenetetrahydrofolate reductase (NADH): BB934_18975.
5,10-Methenyltetrahydrofolate => Folinic acid. Folinic acid <=> 5,10-Methenyltetrahydrofolate + H2O (R02300, EC 2.1.2.10). Catalysed by glycine cleavage system T protein (aminomethyltransferase): gcvT.
Folinic acid => 5,10-Methenyltetrahydrofolate. ATP + Folinic acid + H+ <=> ADP + Orthophosphate + 5,10-Methenyltetrahydrofolate (R02301, EC 6.3.3.2). Catalysed by 5-formyltetrahydrofolate cyclo-ligase: BB934_08755.
5,10-Methenyltetrahydrofolate => Tetrahydrofolate. 5'-Phosphoribosylglycinamide + 5,10-Methenyltetrahydrofolate + H2O <=> 5'-Phosphoribosyl-N-formylglycinamide + Tetrahydrofolate (R04326, EC 2.1.2.2). Catalysed by phosphoribosylglycinamide formyltransferase 1: BB934_23305.
10-Formyltetrahydrofolate => Tetrahydrofolate. 10-Formyltetrahydrofolate + H2O <=> Formate + Tetrahydrofolate (R00944, EC 3.5.1.10). Catalysed by formyltetrahydrofolate deformylase: BB934_08380.
10-Formyltetrahydrofolate => Tetrahydrofolate. L-Methionyl-tRNA + 10-Formyltetrahydrofolate <=> Tetrahydrofolate + N-Formylmethionyl-tRNA (R03940, EC 2.1.2.9). Catalysed by methionyl-tRNA formyltransferase: BB934_20490, BB934_17575.
10-Formyltetrahydrofolate <=> Tetrahydrofolate. 10-Formyltetrahydrofolate + 5'-Phosphoribosylglycinamide <=> Tetrahydrofolate + 5'-Phosphoribosyl-N-formylglycinamide (R04325, EC 2.1.2.2). Catalysed by phosphoribosylglycinamide formyltransferase 1: BB934_23305.
10-Formyltetrahydrofolate <=> Tetrahydrofolate. 10-Formyltetrahydrofolate + 1-(5'-Phosphoribosyl)-5-amino-4-imidazolecarboxamide <=> Tetrahydrofolate + 1-(5'-Phosphoribosyl)-5-formamido-4-imidazolecarboxamide (R04560, EC 2.1.2.3). Catalysed by phosphoribosylaminoimidazolecarboxamide formyltransferase / IMP cyclohydrolase: BB934_13515.
Folate => Tetrahydrofolate. Tetrahydrofolate + 2 NAD+ <=> Folate + 2 NADH + 2 H+ (R00937, EC 1.5.1.3). Catalysed by dihydrofolate reductase: BB934_19300.
Folate => Tetrahydrofolate. Tetrahydrofolate + 2 NADP+ <=> Folate + 2 NADPH + 2 H+ (R00940, EC 1.5.1.3). Catalysed by dihydrofolate reductase: BB934_19300.
Folate <=> Dihydrofolate. Dihydrofolate + NAD+ <=> Folate + NADH + H+ (R02235, EC 1.5.1.3). Catalysed by dihydrofolate reductase: BB934_19300.
Folate <=> Dihydrofolate. Dihydrofolate + NADP+ <=> Folate + NADPH + H+ (R02236, EC 1.5.1.3). Catalysed by dihydrofolate reductase: BB934_19300.

## Modules complete in this genome
Methionine degradation (M00035)
Cysteine biosynthesis, homocysteine + serine => cysteine (M00338)
Glycine cleavage system (M00621)
